RNA processing > organelle machinery > pre-mRNA splicing > mitochondrial RNA splicing > group-II intron splicing > RNA helicase (PMH)
Medicago truncatula, MapMan bin assignment (PLAZA 5.0)

Identifier: 16.11.4.2.1.4
Parent bin: RNA processing > organelle machinery > pre-mRNA splicing > mitochondrial RNA splicing > group-II intron splicing

Genes assigned to this bin (2):
- Medtr3g449250
- Medtr5g090120
